Glyoxylate and dicarboxylate metabolism in Megamonas rupellensis DSM 19944
Subsystem of AGORA2 Megamonas rupellensis DSM 19944, a genome-scale metabolic model of Megamonas rupellensis DSM 19944, version 2.01. It holds 5 reactions and 8 genes.
Reactions are grouped by the subsystem they have in other AGORA2 strains.

1. lacaldehyde reductase (S-propane-1,2-diol forming), EC 1.1.1.77
   H+ + (S)-lactaldehyde + NADH <=> (S)-propane-1,2-diol + NAD+  (cytoplasm)
   Genes: fucO [F553_RS0100985]

2. Phosphoglycolate Phosphatase, EC 3.1.3.18
   2-phosphonatoglycolate(3-) + H2O => glycolate + phosphate  (cytoplasm)
   Genes: F553_RS0108505 or F553_RS0110330 or F553_RS0107705

3. L(+)-tartrate dehydratase, EC 4.2.1.32
   L-tartrate => H2O + Oxaloacetate  (cytoplasm)
   Genes: F553_RS0106245 or F553_RS0106240

4. tartronate semialdehyde reductase irreversible
   2-Hydroxy-3-oxopropanoate + H+ + NADH => D-glycerate + NAD+  (cytoplasm)
   Genes: F553_RS0102420 or F553_RS0101305

5. tartronate semialdehyde reductase, NADP, EC 1.1.1.60
   2-Hydroxy-3-oxopropanoate + H+ + NADPH <=> D-glycerate + NADP+  (cytoplasm)
   Genes: F553_RS0101305 or F553_RS0102420